# Protein degradation > peptidase families > metallopeptidase activities > FtsH endopeptidase activities > FtsH mitochondrial protease complexes > FtsH4/11 component

Organism: Chondrus crispus
Source: MapMan bin assignment (Mercator4 X4, Ensembl Plants 39)

Genes assigned to this bin (1):
- CHC_T00008637001 (ATP-dependent zinc protease)

Identifier: 19.5.5.8.1.1
Parent bin: Protein degradation > peptidase families > metallopeptidase activities > FtsH endopeptidase activities > FtsH mitochondrial protease complexes
